Nucleotides and nucleic acids in Leuconostoc kimchii IMSNU 11154
Subsystem of EMBL GEMs Leuconostoc kimchii IMSNU 11154, a genome-scale metabolic model of Leuconostoc kimchii IMSNU 11154. It holds 8 reactions and 6 genes.
The model file names no subsystems; reactions are grouped by the subsystem or pathway that their identifiers have in BiGG, VMH, KEGG or MetaCyc, so a group may be only a fragment of its pathway.

1. Deoxycytidine kinase, EC 2.7.1.145, 2.7.1.213, 2.7.1.74
   ATP + Deoxycytidine → ADP + DCMP + H+  (cytosol)
   Genes: WP_013103823.1

2. NAD kinase  GTP, EC 2.7.1.23
   GTP + NAD+ → GDP + H+ + NADP+  (cytosol)
   Genes: WP_013103876.1

3. NAD kinase  dATP, EC 2.7.1.23
   DATP + NAD+ → DADP + H+ + NADP+  (cytosol)
   Genes: WP_013103876.1

4. NAD kinase  dGTP, EC 2.7.1.23
   DGTP + NAD+ → DGDP + H+ + NADP+  (cytosol)
   Genes: WP_013103876.1

5. NAD kinase  dCTP, EC 2.7.1.23
   DCTP + NAD+ → DCDP + H+ + NADP+  (cytosol)
   Genes: WP_013103876.1

6. NAD kinase  dTTP, EC 2.7.1.23
   DTTP + NAD+ → DTDP + H+ + NADP+  (cytosol)
   Genes: WP_013103876.1

7. Phosphoribosylformylglycinamidine synthase, EC 6.3.5.3
   ATP + N2-Formyl-N1-(5-phospho-D-ribosyl)glycinamide + L-Glutamine + H2O → ADP + 2-(Formamido)-N1-(5-phospho-D-ribosyl)acetamidine + L-Glutamate + 2 H+ + Phosphate  (cytosol)
   Genes: WP_013102466.1 and WP_013102467.1 and WP_013102468.1

8. Phosphoribosylaminoimidazole synthetase, EC 6.3.3.1
   ATP + 2-(Formamido)-N1-(5-phospho-D-ribosyl)acetamidine → ADP + 5-amino-1-(5-phospho-D-ribosyl)imidazole + H+ + Phosphate  (cytosol)
   Genes: WP_013102464.1